Os05g0491200
Organism: Oryza sativa Japonica Group

Ligands in cell-cell communication lists:
Q0IR61: listed by PlantPhoneDB; from orthologs